Bacterial chemotaxis - Thermaerobacter composti
KEGG pathway tcp02030
Organism: Thermaerobacter composti (Prokaryotes > Bacteria > Clostridia > Thermaerobacter)
Genes are placed on KEGG's reference pathway by orthology. The organism may not use every step.
Only part of this genome's gene assignments is listed here.
Class: Cellular Processes > Cell motility

Chemotaxis is the process by which cells sense chemical gradients in their environment and then move towards more favorable conditions. In chemotaxis, events at the receptors control autophosphorylation of the CheA histidine kinase, and the phosphohistidine is the substrate for the response regulator CheY, which catalyzes the transfer of the phosphoryl group to a conserved aspartate. The resulting CheY-P can interact with the switch mechanism in the motor. This interaction causes a change in behavior, such as in direction or speed of rotation of flagella.

Interactions and regulation (reference wiring, genes placed by orthology)
* Key: -> activation, -| inhibition, => induced expression, =| repressed expression, --- binding, -+- dissociation, ..> indirect effect, -/- lost interaction, ... state change.
* Q5761_10875 [cheA] -> Q5761_04860 [cheY]/Q5761_10860 [cheY]; cheB (phosphorylation)
* cheB -> Q5761_01490 [mcp]/Q5761_10865 [mcp] (demethylation, inhibition)
* Q5761_01490 [mcp]/Q5761_10865 [mcp] -> Q5761_10875 [cheA]
* Q5761_04860 [cheY]/Q5761_10860 [cheY] ..> the complex of fliM + fliG
* Q5761_10885 [cheR] -> Q5761_01490 [mcp]/Q5761_10865 [mcp] (methylation, inhibition)

Genes
* Q5761_10885: protein-glutamate O-methyltransferase CheR [K00575; EC 2.1.1.80]
* fliG (Q5761_04805): flagellar motor switch protein FliG [K02410]
* fliM (Q5761_04850): flagellar motor switch protein FliM [K02416]
* Q5761_01490: methyl-accepting chemotaxis protein [K03406]
* Q5761_10865: methyl-accepting chemotaxis protein [K03406]
* Q5761_10875: chemotaxis protein CheA [K03407; EC 2.7.13.3]
* cheB (Q5761_10880): chemotaxis-specific protein-glutamate methyltransferase CheB [K03412; EC 3.1.1.61, 3.5.1.44]
* Q5761_04860: response regulator [K03413]
* Q5761_10860: response regulator [K03413]
